Organism: Paenibacillus etheri. Proteins placed by automatic annotation (unreviewed entries).

Member: phosphate propanoyltransferase (EC 2.3.1.222). Genes: UQ64_12545 (A0A0W1B231)
  propanoyl-CoA + phosphate = propanoyl phosphate + CoA [RHEA:28046]

Pathway: 1,2-propanediol degradation (polyol metabolism) in Paenibacillus etheri.
